AGORA2 Edwardsiella tarda FL95 01: genome-scale metabolic model of Edwardsiella tarda FL95 01 (version 2.01)
AGORA2 reconstructs the metabolism of human-associated microbes: drafts from KBase/ModelSEED refined with the DEMETER pipeline (Heinken et al. 2023, PMID 36658342).

The model has 1563 reactions, 1320 metabolites and 700 genes. Metabolites by compartment: cytosol 1006, extracellular space 157, periplasm 157.

Subsystems (reactions, genes):
- Transport, periplasmatic: 336, 0
- Glycerophospholipid metabolism: 189, 24
- Exchange/demand reaction: 164, 104
- Fatty acid synthesis: 106, 6
- Nucleotide interconversion: 63, 37
- Cell wall biosynthesis: 32, 19
- Glycolysis/gluconeogenesis: 30, 37
- Lipopolysaccharide biosynthesis: 30, 18
- Vitamin B12 metabolism: 26, 15
- Pyrimidine synthesis: 23, 18
- Pentose phosphate pathway: 23, 22
- Valine, leucine, and isoleucine metabolism: 22, 16
- Ubiquinone and other terpenoid-quinone biosynthesis: 22, 14
- Folate metabolism: 22, 18
- Reactions with no subsystem: 22, 10
- Arginine and proline metabolism: 21, 15
- Glycine, serine, alanine, and threonine metabolism: 21, 23
- Citric acid cycle: 20, 23
- Methionine and cysteine metabolism: 19, 17
- Pyruvate metabolism: 19, 32
- Peptide metabolism: 18, 6
- Starch and sucrose metabolism: 15, 9
- Lysine metabolism: 15, 9
- Terpenoid backbone biosynthesis: 15, 9
- Aminosugar metabolism: 14, 19
- Vitamin B6 metabolism: 13, 9
- Purine synthesis: 13, 13
- Purine catabolism: 12, 16
- Vitamin B2 metabolism: 12, 14
- Pyrimidine catabolism: 12, 7
- NAD metabolism: 12, 12
- CoA synthesis: 11, 10
- Histidine metabolism: 11, 10
- Phenylalanine metabolism: 11, 15
- Pentose and glucuronate interconversions: 10, 9
- Tryptophan metabolism: 10, 7
- Fatty acid oxidation: 10, 5
- Alanine and aspartate metabolism: 10, 11
- Tyrosine metabolism: 9, 11
- Thiamine metabolism: 8, 6
- Heme synthesis: 8, 7
- Glutamate metabolism: 8, 11
- Urea cycle: 7, 6
- Fructose and mannose metabolism: 7, 7
- Glyoxylate and dicarboxylate metabolism: 6, 11
- Propanoate metabolism: 5, 11
- Biotin metabolism: 5, 8
- Galactose metabolism: 5, 8
- Unassigned: 5, 3
- Beta-alanine metabolism: 4, 3
- Butanoate metabolism: 4, 3
- Nucleotide salvage pathway: 4, 4
- Glutathione metabolism: 4, 9
- Cholesterol metabolism: 4, 3
- Others: 3, 3
- Tetrahydrobiopterin metabolism: 3, 2
- Plant polysaccharide degradation: 3, 2
- Inositol phosphate metabolism: 3, 1
- ROS detoxification: 3, 4
- Nucleotide sugar metabolism: 2, 3
- tRNA Charging: 2, 2
- Drug metabolism: 2, 0
- Nitrogen metabolism: 2, 1
- Sulfur metabolism: 2, 2
- Aminobenzoate degradation: 1, 1
- Phosphonate and phosphinate metabolism: 1, 1
- Miscellaneous: 1, 1
- Biosynthesis of siderophore group nonribosomal peptides: 1, 2
- Squalene and cholesterol synthesis: 1, 1
- Benzoate degradation: 1, 1
- Aminophosphonate metabolism: 1, 1
- Oxidative phosphorylation: 1, 2
- Lipoate metabolism: 1, 1
- Selenoamino acid metabolism: 1, 1
- Naphthalene degradation: 1, 2